Downstream signal transduction

Organism: Rattus norvegicus
Source: Reactome R-RNO-186763

Inferred computationally, by protein orthology, from the curated human pathway; names of forms and residue numbers follow that pathway's proteins.

Parent pathway: Signaling by PDGF

Evidence (PubMed): 10508235, 1374684, 9739761

Steps, following the curated links (steps without a link are placed after those that make their inputs):

Reaction 1: PLC-gamma binds to the active receptor
PDGF:Phospho-PDGF receptor dimer + PLCG1 -> PDGF:Phospho-PDGF receptor dimer:PLC-gamma
Takes place in: plasma membrane
Where:
  PDGF:Phospho-PDGF receptor dimer = complex of Active PDGF dimers (AA, AB, BB), Phospho- PDGF receptor dimer
  Active PDGF dimers (AA, AB, BB) = any of active PDGF-AA dimer, active PDGF-BB dimer, PDGF A/B heterodimer
  active PDGF-AA dimer = complex of 2 PDGFA-1
  active PDGF-BB dimer = complex of 2 PDGFB (82-190)
  PDGF A/B heterodimer = complex of PDGFB (82-190), PDGFA-2
  Phospho- PDGF receptor dimer = any of Phospho-alpha receptor homodimer, Phospho-alpha-Phospho-beta receptor heterodimer, Phospho-beta receptor homodimer
  Phospho-alpha receptor homodimer = complex of 2 p-11Y-PDGFRA (Pdgfra)
  p-11Y-PDGFRA (Pdgfra): with O4'-phospho-L-tyrosine at 1018, O4'-phospho-L-tyrosine at 572, O4'-phospho-L-tyrosine at 574, O4'-phospho-L-tyrosine at 720, O4'-phospho-L-tyrosine at 731, O4'-phospho-L-tyrosine at 742, O4'-phospho-L-tyrosine at 754, O4'-phospho-L-tyrosine at 762, O4'-phospho-L-tyrosine at 768, O4'-phospho-L-tyrosine at 988, O4'-phospho-L-tyrosine at 849
  Phospho-alpha-Phospho-beta receptor heterodimer = complex of p-12Y-PDGFRB (Pdgfrb), p-11Y-PDGFRA (Pdgfra)
  p-12Y-PDGFRB (Pdgfrb): with O4'-phospho-L-tyrosine at 1009, O4'-phospho-L-tyrosine at 1021, O4'-phospho-L-tyrosine at 579, O4'-phospho-L-tyrosine at 581, O4'-phospho-L-tyrosine at 716, O4'-phospho-L-tyrosine at 740, O4'-phospho-L-tyrosine at 751, O4'-phospho-L-tyrosine at 763, O4'-phospho-L-tyrosine at 771, O4'-phospho-L-tyrosine at 775, O4'-phospho-L-tyrosine at 778, O4'-phospho-L-tyrosine at 857
  Phospho-beta receptor homodimer = complex of 2 p-12Y-PDGFRB (Pdgfrb)
  PDGF:Phospho-PDGF receptor dimer:PLC-gamma = complex of PDGF:Phospho-PDGF receptor dimer, PLCG1
Evidence (PubMed): 8443409, 1396585, 9739761
Follows, from another pathway: Autophosphorylation of PDGF beta receptors (in Signaling by PDGF); Autophosphorylation of PDGF alpha receptors (in Signaling by PDGF); Autophosphorylation of PDGF alpha/beta receptors (in Signaling by PDGF)
Leads to: step 2

Reaction 2: Phosphorylation of PLCgamma by PDGFR
4 ATP [cytosol] + PDGF:Phospho-PDGF receptor dimer:PLC-gamma [plasma membrane] -> PDGF:p-PDGFR dimer:p-PLCgamma [plasma membrane] + 4 ADP [cytosol]
Catalysed by: PDGF:Phospho-PDGF receptor dimer:PLC-gamma [plasma membrane], protein tyrosine kinase activity (EC 2.7.10.2)
Where:
  PDGF:p-PDGFR dimer:p-PLCgamma = complex of PDGF:Phospho-PDGF receptor dimer, p-4Y-PLCG1 (Plcg1)
  p-4Y-PLCG1 (Plcg1): with O4'-phospho-L-tyrosine at 472, O4'-phospho-L-tyrosine at 771, O4'-phospho-L-tyrosine at 783, O4'-phospho-L-tyrosine at 1253
Evidence (PubMed): 2472219, 10579907
Leads to: step 3

Reaction 3: Activated PLC gamma dissociates from the PDGF receptor
PDGF:p-PDGFR dimer:p-PLCgamma -> PDGF:Phospho-PDGF receptor dimer + p-4Y-PLCG1 (Plcg1)
Takes place in: plasma membrane
Evidence (PubMed): 10579907

Reaction 4: Crk binds to the active PDGF receptor
CRK, CRKL [cytosol] + PDGF:Phospho-PDGF receptor dimer [plasma membrane] -> PDGF:Phospho-PDGF receptor dimer:Crk [plasma membrane]
Where:
  CRK, CRKL = any of CRKL, CRK
  PDGF:Phospho-PDGF receptor dimer:Crk = complex of CRK, CRKL, PDGF:Phospho-PDGF receptor dimer
Evidence (PubMed): 9546424, 10508235, 9739761
Follows, from another pathway: Autophosphorylation of PDGF beta receptors (in Signaling by PDGF); Autophosphorylation of PDGF alpha receptors (in Signaling by PDGF); Autophosphorylation of PDGF alpha/beta receptors (in Signaling by PDGF)
Leads to: step 5

Reaction 5: p130Cas and C3G bind PDGFR bound Crk
BCAR1 [cytosol] + Rapgef1 [cytosol] + PDGF:Phospho-PDGF receptor dimer:Crk [plasma membrane] -> PDGF:Phospho-PDGF receptor dimer:Crk:p130Cas:C3G [plasma membrane]
Where:
  PDGF:Phospho-PDGF receptor dimer:Crk:p130Cas:C3G = complex of BCAR1, Rapgef1, PDGF:Phospho-PDGF receptor dimer:Crk
Evidence (PubMed): 9546424, 9739761

Reaction 6: SH2 domain of Src binds to the active receptor
PDGF:Phospho-PDGF receptor dimer + MyrG-SRC (Src) -> PDGF:Phospho-PDGF receptor dimer:MyrG-SRC
Takes place in: plasma membrane
Where:
  MyrG-SRC (Src): with N-myristoylglycine at 2
  PDGF:Phospho-PDGF receptor dimer:MyrG-SRC = complex of PDGF:Phospho-PDGF receptor dimer, MyrG-SRC (Src)
Evidence (PubMed): 9488729, 10508235, 7685273, 9739761
Follows, from another pathway: Autophosphorylation of PDGF beta receptors (in Signaling by PDGF); Autophosphorylation of PDGF alpha receptors (in Signaling by PDGF); Autophosphorylation of PDGF alpha/beta receptors (in Signaling by PDGF)
Leads to: step 7

Reaction 7: Activation of Src
ATP [cytosol] + PDGF:Phospho-PDGF receptor dimer:MyrG-SRC [plasma membrane] -> PDGF:Phospho-PDGF receptor dimer:MyrG-p-Y419-SRC [plasma membrane] + ADP [cytosol]
Catalysed by: PDGF:Phospho-PDGF receptor dimer:MyrG-SRC [plasma membrane], protein tyrosine kinase activity (active unit: MyrG-SRC (Src)) (EC 2.7.10.2)
Where:
  PDGF:Phospho-PDGF receptor dimer:MyrG-p-Y419-SRC = complex of Active PDGF dimers (AA, AB, BB), Phospho- PDGF receptor dimer, phospho-MyrG-p-Y419-SRC (Src)
  phospho-MyrG-p-Y419-SRC (Src): with N-myristoylglycine at 2, O4'-phospho-L-tyrosine at 419
Evidence (PubMed): 8647855, 9739761

Reaction 8: PI3-kinase binds to the active receptor
PDGF:Phospho-PDGF receptor dimer [plasma membrane] + PI3K [cytosol] -> PDGF:Phospho-PDGF receptor dimer:PI3K [plasma membrane]
Where:
  PI3K = complex of PI3K-catalytic subunit, PI3K-regulatory subunit
  PI3K-catalytic subunit = any of PIK3CA, Pik3cb
  PI3K-regulatory subunit = any of PIK3R1, PIK3R2
  PDGF:Phospho-PDGF receptor dimer:PI3K = complex of PDGF:Phospho-PDGF receptor dimer, PI3K
Evidence (PubMed): 2466336, 1374684, 9739761
Follows, from another pathway: Autophosphorylation of PDGF beta receptors (in Signaling by PDGF); Autophosphorylation of PDGF alpha receptors (in Signaling by PDGF); Autophosphorylation of PDGF alpha/beta receptors (in Signaling by PDGF)
Leads to: step 9
Leads on, in another pathway, to: PI3K phosphorylates PIP2 to PIP3 (in PI3K/AKT Signaling)

Reaction 9: PI3K catalyses the phosphorylation of PIP2 to PIP3
ATP [cytosol] + PIP2 [plasma membrane] -> PIP3 [plasma membrane] + ADP [cytosol]
Catalysed by: PDGF:Phospho-PDGF receptor dimer:PI3K [plasma membrane], 1-phosphatidylinositol-4,5-bisphosphate 3-kinase activity (active unit: PIK3CA) (EC 2.7.1.153)
Where:
  PIP2 = 1-phosphatidyl-1D-myo-inositol 4,5-bisphosphate(5-)
  PIP3 = 1-phosphatidyl-1D-myo-inositol 3,4,5-trisphosphate(7-)
Evidence (PubMed): 2466336, 9739761

Reaction 10: GRB2:SOS1 complex binds to the active receptor
GRB2-1:SOS1 [cytosol] + PDGF:Phospho-PDGF receptor dimer [plasma membrane] -> PDGF:Phospho-PDGF receptor dimer:Grb2:Sos1 [plasma membrane]
Where:
  GRB2-1:SOS1 = complex of GRB2-1, SOS1
  PDGF:Phospho-PDGF receptor dimer:Grb2:Sos1 = complex of GRB2-1:SOS1, PDGF:Phospho-PDGF receptor dimer
Evidence (PubMed): 8388543, 7935391, 9739761
Follows, from another pathway: Autophosphorylation of PDGF beta receptors (in Signaling by PDGF); Autophosphorylation of PDGF alpha receptors (in Signaling by PDGF); Autophosphorylation of PDGF alpha/beta receptors (in Signaling by PDGF)
Leads to: step 11
Leads on, in another pathway, to: RAS GEFs promote RAS nucleotide exchange (in RAF/MAP kinase cascade)

Reaction 11: SOS-mediated nucleotide exchange on RAS (PDGF receptor:GRB2:SOS)
GTP [cytosol] + p21 RAS:GDP [plasma membrane] -> GDP [cytosol] + p21 RAS:GTP [plasma membrane]
Catalysed by: PDGF:Phospho-PDGF receptor dimer:Grb2:Sos1 [plasma membrane], guanyl-nucleotide exchange factor activity (active unit: SOS1)
Where:
  p21 RAS:GDP = complex of GDP, mature p21 RAS
  mature p21 RAS = any of S-Farn-Me-PalmS KRAS4A (Kras), S-Farn-Me PalmS NRAS (Nras), S-Farn-Me-2xPalmS HRAS (Hras), S-Farn-Me KRAS4B (Kras)
  S-Farn-Me-PalmS KRAS4A (Kras): with S-farnesyl-L-cysteine methyl ester at 186, S-palmitoyl-L-cysteine at 180
  S-Farn-Me PalmS NRAS (Nras): with S-farnesyl-L-cysteine methyl ester at 186, S-palmitoyl-L-cysteine at 181
  S-Farn-Me-2xPalmS HRAS (Hras): with S-farnesyl-L-cysteine methyl ester at 186, S-palmitoyl-L-cysteine at 181, S-palmitoyl-L-cysteine at 184
  S-Farn-Me KRAS4B (Kras): with S-farnesyl-L-cysteine methyl ester at 185
  p21 RAS:GTP = complex of GTP, mature p21 RAS
Evidence (PubMed): 8388543, 9739761

Reaction 12: STAT binds to the active receptor
PDGF:Phospho-PDGF receptor dimer [plasma membrane] + STAT family members [cytosol] -> PDGF:phospho-PDGF receptor dimer:STAT [plasma membrane]
Where:
  STAT family members = any of STAT3, STAT5A, STAT5B, STAT1 (Stat4), STAT6
  PDGF:phospho-PDGF receptor dimer:STAT = complex of PDGF:Phospho-PDGF receptor dimer, STAT family members
Evidence (PubMed): 9484840, 8657151, 9739761
Follows, from another pathway: Autophosphorylation of PDGF beta receptors (in Signaling by PDGF); Autophosphorylation of PDGF alpha receptors (in Signaling by PDGF); Autophosphorylation of PDGF alpha/beta receptors (in Signaling by PDGF)

Reaction 13: SHP2 binds to the active receptor
PDGF:Phospho-PDGF receptor dimer [plasma membrane] + PTPN11 [cytosol] -> PDGF:Phospho-PDGF receptor dimer:SHP2 [plasma membrane]
Where:
  PDGF:Phospho-PDGF receptor dimer:SHP2 = complex of PDGF:Phospho-PDGF receptor dimer, PTPN11
Evidence (PubMed): 7691811, 9739761
Follows, from another pathway: Autophosphorylation of PDGF beta receptors (in Signaling by PDGF); Autophosphorylation of PDGF alpha receptors (in Signaling by PDGF); Autophosphorylation of PDGF alpha/beta receptors (in Signaling by PDGF)

Reaction 14: Grb7 binds to the active PDGF receptor
PDGF:Phospho-PDGF receptor dimer [plasma membrane] + GRB7 [cytosol] -> PDGF:Phospho-PDGF receptor dimer:Grb7 [plasma membrane]
Where:
  PDGF:Phospho-PDGF receptor dimer:Grb7 = complex of PDGF:Phospho-PDGF receptor dimer, GRB7
Evidence (PubMed): 8940081, 10508235, 9739761
Follows, from another pathway: Autophosphorylation of PDGF beta receptors (in Signaling by PDGF); Autophosphorylation of PDGF alpha receptors (in Signaling by PDGF); Autophosphorylation of PDGF alpha/beta receptors (in Signaling by PDGF)

Reaction 15: Nck binds to the active PDGF receptor
NCK1,NCK2 [cytosol] + PDGF:Phospho-PDGF receptor dimer [plasma membrane] -> PDGF:Phospho-PDGFR receptor dimer:Nck [plasma membrane]
Where:
  NCK1,NCK2 = any of NCK1, NCK2
  PDGF:Phospho-PDGFR receptor dimer:Nck = complex of NCK1,NCK2, PDGF:Phospho-PDGF receptor dimer
Evidence (PubMed): 10508235, 9739761, 7692233
Follows, from another pathway: Autophosphorylation of PDGF beta receptors (in Signaling by PDGF); Autophosphorylation of PDGF alpha receptors (in Signaling by PDGF); Autophosphorylation of PDGF alpha/beta receptors (in Signaling by PDGF)

Reaction 16: GAP binds to PDGF-beta receptors only
Phospho PDGF beta receptor: PDGF chain B homodimer [plasma membrane] + RASA1 [cytosol] -> Phospho-beta receptor homodimer:GAP [plasma membrane]
Where:
  Phospho PDGF beta receptor: PDGF chain B homodimer = complex of Phospho-beta receptor homodimer, active PDGF-BB dimer
  Phospho-beta receptor homodimer:GAP = complex of Phospho PDGF beta receptor: PDGF chain B homodimer, RASA1
Evidence (PubMed): 1314164, 1375321, 9739761
Follows, from another pathway: Autophosphorylation of PDGF beta receptors (in Signaling by PDGF)

Members (29): Bcar1, Crk, Crkl, Grb2, Grb7, Hras, Kras, Nck1, Nck2, Nras, Pdgfa, Pdgfb, Pdgfra, Pdgfrb, Pik3ca, Pik3cb, Pik3r1, Pik3r2, Plcg1, Ptpn11, Rapgef1, Rasa1, Sos1, Src, Stat3, Stat4, Stat5a, Stat5b, Stat6